L-arginine biosynthesis in Chryseolinea soli

Class: Amino-acid biosynthesis. Proteins placed by automatic annotation (unreviewed entries).

Sub-pathway: N(2)-acetyl-L-ornithine from L-glutamate
Step 2 of 4: acetylglutamate kinase (EC 2.7.2.8). Genes: argB (D4L85_18355, A0A385SNJ5)
  N-acetyl-L-glutamate + ATP = N-acetyl-L-glutamyl 5-phosphate + ADP [RHEA:14629]
Step 3 of 4: N-acetyl-gamma-glutamyl-phosphate reductase (EC 1.2.1.38). Genes: argC (D4L85_18340, A0A385SMJ1)
  N-acetyl-L-glutamate 5-semialdehyde + phosphate + NADP(+) = N-acetyl-L-glutamyl 5-phosphate + NADPH + H(+) [RHEA:21588]

Sub-pathway: carbamoyl phosphate from bicarbonate
Step 1 of 1: carbamoyl-phosphate synthase (glutamine-hydrolyzing) (EC 6.3.5.5). Genes: carA (D4L85_06065, A0A385SI86)
  hydrogencarbonate + L-glutamine + 2 ATP + H2O = carbamoyl phosphate + L-glutamate + 2 ADP + phosphate + 2 H(+) [RHEA:18633]
  L-glutamine + H2O = L-glutamate + NH4(+) [RHEA:15889]

Sub-pathway: L-arginine from L-ornithine and carbamoyl phosphate
Step 3 of 3: argininosuccinate lyase (EC 4.3.2.1). Genes: argH (D4L85_18370, A0A385SR39)
  2-(N(omega)-L-arginino)succinate = fumarate + L-arginine [RHEA:24020]

Not placed at a step:
Member: N-succinylornithine carbamoyltransferase (EC 2.1.3.11). Genes: argF' (D4L85_18350, A0A385SQ53)
  N(2)-succinyl-L-ornithine + carbamoyl phosphate = N(2)-succinyl-L-citrulline + phosphate + H(+) [RHEA:25884]
Other members. Genes: argG (D4L85_18335, A0A385SUC7)
